# Lipid metabolism > lipid degradation > sphingolipid degradation > ceramidase activities > alkaline ceramidase (ACER)

Organism: Setaria italica
Source: MapMan bin assignment (PLAZA 5.0)

Genes assigned to this bin (1):
- Seita.9G128600

Identifier: 5.7.5.2.2
Parent bin: Lipid metabolism > lipid degradation > sphingolipid degradation > ceramidase activities
